Vesicle trafficking > endocytic trafficking > ESCRT-mediated sorting > ESCRT-I complex > component VPS37
Brassica rapa, MapMan bin assignment (PLAZA 5.0)

Identifier: 22.4.1.1.3
Parent bin: Vesicle trafficking > endocytic trafficking > ESCRT-mediated sorting > ESCRT-I complex

Genes assigned to this bin (3):
- BraA04t16331Z
- BraA05t19876Z
- BraA07t29826Z
